Organism: Salpingoeca rosetta. Proteins placed by automatic annotation (unreviewed entries).

Other members. Genes: PTSG_10686 (F2UQ33)

Pathway: purine nucleoside salvage (purine metabolism) in Salpingoeca rosetta.
